Path2Models BMID000000140283: Riboflavin metabolism
Organism: Listeria ivanovii (strain ATCC BAA-678 / PAM 55)
5 reactions and 2 genes.
The model assigns no subsystems; reactions are grouped by the KEGG pathway of their KEGG reaction, so a group may be only a fragment of its pathway. Arrows are two-way because the pipeline did not curate directions.

1. ATP:FMN adenylyltransferase (MNXR55426_i), EC 2.7.7.2
   H(+) + ATP + flavin mononucleotide ⇌ diphosphate(3-) + FAD  (intracellular)
   Genes: LIV_1280

2. ATP:riboflavin 5'-phosphotransferase (MNXR55877_i), EC 2.7.1.26
   H(+) + flavin mononucleotide + ADP ⇌ riboflavin + ATP  (intracellular)
   Genes: LIV_1280

3. CTP:riboflavin 5'-phosphotransferase (MNXR57281_i), EC 2.7.1.161
   H(+) + CDP + flavin mononucleotide ⇌ riboflavin + CTP(3-)  (intracellular)
   Genes: LIV_1280

4. FMNH2:NADP+ oxidoreductase (MNXR55424_i), EC 1.5.1.-, 1.5.1.29, 1.5.1.38, 1.5.1.39
   2 H(+) + flavin mononucleotide + NADPH ⇌ FMNH2 + NADP(+)  (intracellular)
   Genes: LIV_0900

5. FMNH2:NAD+ oxidoreductase (MNXR55427_i), EC 1.5.1.-, 1.5.1.29, 1.5.1.39, 1.5.1.41, 1.5.1.42
   2 H(+) + NADH(2-) + flavin mononucleotide ⇌ FMNH2 + NAD(+)  (intracellular)
   Genes: LIV_0900

Genes: LIV_1280, LIV_0900